A KEGG organism pathway
Organism: Apteryx rowi (Okarito brown kiwi) (Eukaryotes > Animals > Birds > Palaeognathae)
The steps and any description are KEGG's general ones. This genome's genes are matched to them by orthology.

[Interactions and regulation (reference wiring, genes placed by orthology)]
* CD80/CD86 activates CD28 by binding.
* TNFSF13B activates TNFRSF13B, TNFRSF17 and TNFRSF13C by binding.
* MADCAM1 binds ITGA4.
* CXCL12 binds CXCR4.
* CD40LG activates CD40 by binding.
* 112970737 [ICOSLG] activates ICOS by binding.

[Genes]
* CD80 (112974464): T-lymphocyte activation antigen CD80 [K05412]
* CD86 (112963962): T-lymphocyte activation antigen CD86 [K05413]
* 112963740: HLA class II histocompatibility antigen, DR alpha chain-like isoform X1 [K06752]
* 112963806: class II histocompatibility antigen, B-L beta chain-like [K06752]
* 112963807: HLA class II histocompatibility antigen, DQ alpha 1 chain-like [K06752]
* 112965201: rano class II histocompatibility antigen, A beta chain-like [K06752]
* 112966631: LOW QUALITY PROTEIN: HLA class II histocompatibility antigen, DR alpha chain-like [K06752]
* 112966632: LOW QUALITY PROTEIN: class II histocompatibility antigen, B-L beta chain-like [K06752]
* 112961735: class II histocompatibility antigen, B-L beta chain-like [K06752]
* 112961741: class II histocompatibility antigen, B-L beta chain-like isoform X1 [K06752]
* 112961742: class II histocompatibility antigen, M beta 1 chain-like [K06752]
* 112962247: HLA class II histocompatibility antigen, DR alpha chain-like [K06752]
* 112962249: DLA class II histocompatibility antigen, DR-1 beta chain-like [K06752]
* CD28 (112977199): T-cell-specific surface glycoprotein CD28 [K06470]
* 112964915: interleukin-5-like [K05428]
* IL6 (112974163): interleukin-6 [K05405]
* IL10 (112971668): interleukin-10 [K05443]
* 112965764: transforming growth factor beta-1-like [K13375]
* TNFSF13B (112969591): tumor necrosis factor ligand superfamily member 13B [K05476]
* TNFRSF13B (112974290): tumor necrosis factor receptor superfamily member 13B [K05150]
* TNFRSF17 (112971321): tumor necrosis factor receptor superfamily member 17 isoform X1 [K05153]
* TNFRSF13C (112967702): tumor necrosis factor receptor superfamily member 13C isoform X1 [K05151]
* AICDA (112973977): single-stranded DNA cytosine deaminase [K10989; EC 3.5.4.38]
* CD40 (112976008): tumor necrosis factor receptor superfamily member 5 [K03160]
* CD40LG (112974116): CD40 ligand [K03161]
* ICOS (112977233): LOW QUALITY PROTEIN: inducible T-cell costimulator [K06713]
* 112970737: ICOS ligand-like [K06710]
* CCR9 (112977962): C-C chemokine receptor type 9 [K04184]
* ITGA4 (112977985): integrin alpha-4 [K06483]
* CXCL12 (112971443): stromal cell-derived factor 1 [K10031]
* CXCR4 (112977106): C-X-C chemokine receptor type 4 [K04189]
* CCR10 (112968699): C-C chemokine receptor type 10 [K04185]
* MADCAM1 (112973870): mucosal addressin cell adhesion molecule 1 [K06779]
* MAP3K14 (112971103): mitogen-activated protein kinase kinase kinase 14 isoform X1 [K04466; EC 2.7.11.25]
* IL15 (112970245): interleukin-15 isoform X1 [K05433]
* 112971646: polymeric immunoglobulin receptor-like [K13073]

This pathway is Intestinal immune network for IgA production - Apteryx rowi (Okarito brown kiwi).
KEGG pathway arow04672
Class: Organismal Systems > Immune system
